D-Amino acid metabolism - Burkholderia orbicola
KEGG pathway bcm00470
Organism: Burkholderia orbicola (Prokaryotes > Bacteria > Betaproteobacteria > Burkholderia)
The steps and any description are KEGG's general ones. This genome's genes are matched to them by orthology.
Class: Metabolism > Metabolism of other amino acids

## Hydroxyproline degradation, trans-4-hydroxy-L-proline => 2-oxoglutarate (module M00948, complete in this genome)
(1) Hydroxyproline <=> cis-4-Hydroxy-D-proline (R03296, EC 5.1.1.8). Catalysed by 4-hydroxyproline epimerase: Bcenmc03_3379.
(2) cis-4-Hydroxy-D-proline => 1-Pyrroline-4-hydroxy-2-carboxylate. cis-4-Hydroxy-D-proline + Acceptor <=> 1-Pyrroline-4-hydroxy-2-carboxylate + Reduced acceptor (R11428, EC 1.5.99.-). Catalysed by D-hydroxyproline dehydrogenase subunit beta: Bcenmc03_3378; D-hydroxyproline dehydrogenase subunit alpha: Bcenmc03_3376; D-hydroxyproline dehydrogenase subunit gamma: Bcenmc03_3377, Bcenmc03_6212, Bcenmc03_6549.
(3) 1-Pyrroline-4-hydroxy-2-carboxylate => 2,5-Dioxopentanoate. 1-Pyrroline-4-hydroxy-2-carboxylate + H2O <=> 2,5-Dioxopentanoate + Ammonia (R02280, EC 3.5.4.22). Catalysed by 1-pyrroline-4-hydroxy-2-carboxylate deaminase: Bcenmc03_3380.
(4) 2,5-Dioxopentanoate => 2-Oxoglutarate. 2,5-Dioxopentanoate + NADP+ + H2O <=> 2-Oxoglutarate + NADPH + H+ (R00264, EC 1.2.1.26). Catalysed by 2,5-dioxopentanoate dehydrogenase: Bcenmc03_3382, Bcenmc03_4947.

## D-Arginine racemization, D-arginine => L-arginine (module M00947, partly present)
(1) D-Arginine => 5-Guanidino-2-oxopentanoate. Reaction R11018. No gene is listed for this step.
(2) 5-Guanidino-2-oxopentanoate => L-Arginine. 5-Guanidino-2-oxopentanoate + NADH + H+ + Ammonia <=> L-Arginine + NAD+ + H2O (R11031, EC 1.4.1.25). Catalysed by L-arginine dehydrogenase: Bcenmc03_0820. Alternatively: 5-Guanidino-2-oxopentanoate + NADPH + H+ + Ammonia <=> L-Arginine + NADP+ + H2O (R11032, EC 1.4.1.25). Catalysed by L-arginine dehydrogenase: Bcenmc03_0820.

## Further reactions
* D-Ornithine <=> 5-Amino-2-oxopentanoic acid. D-Ornithine + 2-Oxo acid <=> 5-Amino-2-oxopentanoic acid + D-Amino acid (R02459, EC 2.6.1.21). Catalysed by D-alanine transaminase: Bcenmc03_2902.
* D-Arginine <=> 5-Guanidino-2-oxopentanoate. D-Arginine + 2-Oxo acid <=> 5-Guanidino-2-oxopentanoate + D-Amino acid (R02924, EC 2.6.1.21). Catalysed by D-alanine transaminase: Bcenmc03_2902.
* L-Arginine <=> D-Arginine (R00567, EC 5.1.1.10). Catalysed by amino-acid racemase: Bcenmc03_2161.
* L-Alanine <=> D-Alanine (R00401, EC 5.1.1.1). Catalysed by alanine racemase: Bcenmc03_2058, Bcenmc03_3445.
* D-Alanine <=> Pyruvate. D-Alanine + 2-Oxoglutarate <=> Pyruvate + D-Glutamate (R01148, EC 2.6.1.21). Catalysed by D-alanine transaminase: Bcenmc03_2902.
* D-Alanine => D-Alanyl-D-alanine. ATP + 2 D-Alanine <=> ADP + Orthophosphate + D-Alanyl-D-alanine (R01150, EC 6.3.2.4). Catalysed by D-alanine-D-alanine ligase: Bcenmc03_0532.
* D-Alanine <=> Pyruvate. D-Amino acid + Pyruvate <=> 2-Oxo acid + D-Alanine (R01344, EC 2.6.1.21). Catalysed by D-alanine transaminase: Bcenmc03_2902.
* L-Glutamine <=> D-Glutamine (R00579, EC 5.1.1.10). Catalysed by amino-acid racemase: Bcenmc03_2161.
* D-Glutamine => D-Glutamate. D-Glutamine + H2O <=> D-Glutamate + Ammonia (R01579, EC 3.5.1.2). Catalysed by glutaminase: Bcenmc03_5348.
* D-Glutamate => UDP-N-acetylmuramoyl-L-alanyl-D-glutamate. ATP + UDP-N-acetylmuramoyl-L-alanine + D-Glutamate <=> ADP + Orthophosphate + UDP-N-acetylmuramoyl-L-alanyl-D-glutamate (R02783, EC 6.3.2.9). Catalysed by UDP-N-acetylmuramoylalanine--D-glutamate ligase: Bcenmc03_0528.
* L-Glutamate <=> D-Glutamate (R00260, EC 5.1.1.3). Catalysed by glutamate racemase: Bcenmc03_2221.
* L-Serine <=> D-Serine (R00589, EC 5.1.1.10). Catalysed by amino-acid racemase: Bcenmc03_2161.
* L-Ornithine <=> D-Ornithine (R00672, EC 5.1.1.10). Catalysed by amino-acid racemase: Bcenmc03_2161.
* D-Phenylalanine => Phenylpyruvate. D-Phenylalanine + H2O + Quinone <=> Phenylpyruvate + Ammonia + Hydroquinone (R01374, EC 1.4.5.1). Catalysed by D-amino-acid dehydrogenase: Bcenmc03_0385, Bcenmc03_1023, Bcenmc03_6239.
* D-Phenylalanine <=> Phenylpyruvate. D-Phenylalanine + 2-Oxoglutarate <=> Phenylpyruvate + D-Glutamate (R01582, EC 2.6.1.21). Catalysed by D-alanine transaminase: Bcenmc03_2902.
* L-Cysteine <=> D-Cysteine (R00903, EC 5.1.1.10). Catalysed by amino-acid racemase: Bcenmc03_2161.
* L-Proline <=> D-Proline (R01255, EC 5.1.1.4). Catalysed by proline racemase: Bcenmc03_5994.
* LL-2,6-Diaminoheptanedioate <=> meso-2,6-Diaminoheptanedioate (R02735, EC 5.1.1.7). Catalysed by diaminopimelate epimerase: Bcenmc03_3102, Bcenmc03_4629.
* meso-2,6-Diaminoheptanedioate => L-Lysine. meso-2,6-Diaminoheptanedioate <=> L-Lysine + CO2 (R00451, EC 4.1.1.20). Catalysed by diaminopimelate decarboxylase: Bcenmc03_4274, Bcenmc03_5403, Bcenmc03_6504.
* L-Lysine <=> D-Lysine (R00460, EC 5.1.1.10). Catalysed by amino-acid racemase: Bcenmc03_2161.
* D-Lysine => 6-Amino-2-oxohexanoate. D-Lysine + 2-Oxo acid <=> 6-Amino-2-oxohexanoate + D-Amino acid (R02851, EC 2.6.1.21). Catalysed by D-alanine transaminase: Bcenmc03_2902.

## Modules complete in this genome
* Hydroxyproline degradation, trans-4-hydroxy-L-proline => 2-oxoglutarate (M00948)
